L-Nδ-acetylornithine biosynthesis

Organism: Chromochloris zofingiensis
Source: CzofingiensisCyc enzyme list, placed on PMN pathways by enzyme name (computationally predicted pathway/genome database)

Identifier: PWY-6922
Synonyms: L-N5-acetylornithine biosynthesis; Nδ-acetyl-L-ornithine biosynthesis; L-N-delta-acetylornithine biosynthesis; L-N-delta-acetylornithine biosynthesis; Nδ-acetyl-L-ornithine biosynthesis; L-N5-acetylornithine biosynthesis
Pathway class: L-Ornithine Biosynthesis
Evidence in the reference record: experimental
References: PMID 21917546

Summary (from the reference record of this pathway):
General Background Plants produce a number of non-standard amino acids that are not incorporated into proteins, including L-Nδ-acetylornithine [PMID 11354600, 12720365, 21917546]. Although some of these amino acids participate in primary metabolism, others may play a role in plant defense by directly causing harm to the attacking pathogen or herbivore or by making nitrogen less available to it (see refs in [PMID 21917546]). Elevated levels of L-Nδ-acetylornithine are produced in response to attack by several different insects, as well as the volatile phytohormone methyl jasmonate (MeJA) in Arabidopsis, and this compound can be detected in phloem exudates. L-Nδ-acetylornithine appears to act as a defense compound against phloem-feeding herbivores in Arabidopsis thaliana col where its effects may be both direct and indirect [PMID 21917546]. L-Nδ-acetylornithine has been detected in a number of different plants, including 25 ecotypes of Arabidopsis thaliana col. Within its larger taxonomic family, the Brassicaceae, this compound was also detected in Arabidopsis shokei, Arabidopsis suecica, Capsella rubella and Boechera stricta but it was not found in at least nine other related species that were tested including Brassica oleracea, Camelina sativa, and Thellungiella salsuginea [PMID 21917546]. However, L-Nδ-acetylornithine has been reported to exist in a number of other non-Brassicaceae plant species including Corydalis ochotensis, Asplenium nidus, Bistorta bistortoides and in the seeds of legumes such as Medicago truncatula, but its presence in other species, including several grasses, remains controversial [PMID 11809451, 21917546]. Outside of plants, L-Nδ-acetylornithine has been detected in mushrooms and in sea cucumber, but it is unclear how this non-standard amino acid is produced in these organisms. About This Pathway L-Nδ-acetylornithine can be produced from at least three different amino acids, namely, proline, arginine, and glutamate, based on radiotracer studies. It is likely that these are first transformed into the non-standard amino acid L-ornithine before they are acetylated by NATA1 [PMID 21917546]. Up-regulation of the flux through this pathway in Arabidopsis thaliana col appears to be regulated, at least in part, through changes in NATA1 transcript levels since stimuli such as MeJA and insect herbivory appear to cause increased levels of NATA1 expression followed by increased levels of L-Nδ-acetylornithine. There is evidence that L-Nδ-acetylornithine must also be broken down in Arabidopsis, but the catabolic pathway has not been uncovered to date [PMID 21917546].

Steps:
1. L-glutamate + ATP => γ-L-glutamyl 5-phosphate + ADP (EC 2.7.2.11; GLUTKIN-RXN)
   enzyme: glutamate 5-kinase, encoded by Cz03g37150, Cz04g39260, Cz03g37160
2. γ-L-glutamyl 5-phosphate + NADPH + H+ => L-glutamate 5-semialdehyde + phosphate + NADP+ (EC 1.2.1.41; GLUTSEMIALDEHYDROG-RXN)
   enzyme: glutamate-5-semialdehyde dehydrogenase, encoded by Cz04g39260
3. an electron-transfer quinone + L-proline [in] => an electron-transfer quinol + H+ [in] + (S)-1-pyrroline-5-carboxylate [in] (EC 1.5.5.2; RXN-14903; location: inner membrane (sensu Gram-negative Bacteria))
   enzyme: proline dehydrogenase, encoded by Cz05g12130
4. H+ + H2O + (S)-1-pyrroline-5-carboxylate <=> L-glutamate 5-semialdehyde (SPONTPRO-RXN; spontaneous)
5. L-glutamate + L-glutamate 5-semialdehyde => L-ornithine + 2-oxoglutarate (EC 2.6.1.13; ORNITHINE-GLU-AMINOTRANSFERASE-RXN)
   enzyme: ornithine aminotransferase, encoded by Cz02g18080
   follows step 2
6. H2O + L-arginine => urea + L-ornithine (EC 3.5.3.1; ARGINASE-RXN)
   no enzyme is linked to this step in the database
7. L-ornithine => L-Nδ-acetylornithine (EC 2.3.1; RXN-12667)
   no enzyme is linked to this step in the database
   follows step 5

Genes (5): Cz03g37150, Cz04g39260, Cz03g37160, Cz05g12130, Cz02g18080
